Threonine biosynthesis in Candidatus Nitrosocosmicus oleophilus MY3

Genome GCF_000802205.1 (Nitrososphaerota); 2 of 3 orthologous groups present.

- ThrB, Homoserine kinase (COG0083; EC 2.7.1.39): NMY3_RS03990 (WP_196817643.1, 330 aa)
  L-homoserine + ATP = O-phospho-L-homoserine + ADP + H(+)
- ThrC, Threonine synthase (COG0498; EC 4.2.3.1): NMY3_RS02145 (WP_196817313.1, 408 aa), NMY3_RS10230 (WP_196815764.1, 448 aa)
  O-phospho-L-homoserine + H2O = L-threonine + phosphate
Not found in this genome: SrkA (COG2334)
